One subsystem of EMBL GEMs Bacillus krulwichiae AM31D, a genome-scale metabolic model of Bacillus krulwichiae AM31D: 19 reactions and 22 genes.
The model file names no subsystems; reactions are grouped by the subsystem or pathway that their identifiers have in BiGG, VMH, KEGG or MetaCyc, so a group may be only a fragment of its pathway.

reaction | equation | compartment | EC | gene rule | PMID
3-deoxy-D-arabino-heptulosonate 7-phosphate synthetase | D-Erythrose 4-phosphate + H2O + Phosphoenolpyruvate -> 2-Dehydro-3-deoxy-D-arabino-heptonate 7-phosphate + Phosphate | cytosol | 2.5.1.54 | WP_066153576.1 | -
3-dehydroquinate synthase | 2-Dehydro-3-deoxy-D-arabino-heptonate 7-phosphate -> 3-Dehydroquinate + Phosphate | cytosol | 4.2.3.4 | WP_066151502.1 | -
3-dehydroquinate dehydratase, irreversible | 3-Dehydroquinate -> 3-Dehydroshikimate + H2O | cytosol | 4.2.1.10 | WP_085449802.1 | -
Shikimate dehydrogenase | 3-Dehydroshikimate + H+ + NADPH <-> NADP+ + Shikimate | cytosol | 1.1.1.282 | WP_066155549.1 | -
Shikimate kinase | ATP + Shikimate -> ADP + H+ + Shikimate 5-phosphate | cytosol | 2.7.1.71 | WP_066150850.1 | -
3-phosphoshikimate 1-carboxyvinyltransferase | Phosphoenolpyruvate + Shikimate 5-phosphate <-> 5-O-(1-Carboxyvinyl)-3-phosphoshikimate + Phosphate | cytosol | 2.5.1.19 | WP_066151489.1 | -
Chorismate synthase | 5-O-(1-Carboxyvinyl)-3-phosphoshikimate -> Chorismate + Phosphate | cytosol | 4.2.3.5 | WP_066151504.1 | -
Anthranilate synthase | Chorismate + L-Glutamine -> Anthranilate + L-Glutamate + H+ + Pyruvate | cytosol | 4.1.3.27 | WP_066152670.1 or (WP_066159707.1 and WP_084372043.1) | -
Anthranilate phosphoribosyltransferase | Anthranilate + 5-Phospho-alpha-D-ribose 1-diphosphate -> Diphosphate + N-(5-Phospho-D-ribosyl)anthranilate | cytosol | 2.4.2.18 | WP_066151498.1 | -
Phosphoribosylanthranilate isomerase (irreversible) | N-(5-Phospho-D-ribosyl)anthranilate -> 1-(2-Carboxyphenylamino)-1-deoxy-D-ribulose 5-phosphate | cytosol | 5.3.1.24 | WP_066151496.1 | -
Indole-3-glycerol-phosphate synthase | 1-(2-Carboxyphenylamino)-1-deoxy-D-ribulose 5-phosphate + H+ -> C'-(3-Indolyl)-glycerol 3-phosphate + CO2 + H2O | cytosol | 4.1.1.48 | WP_066151497.1 | -
Tryptophan synthase (indoleglycerol phosphate) | C'-(3-Indolyl)-glycerol 3-phosphate + L-Serine -> Glyceraldehyde 3-phosphate + H2O + L-Tryptophan | cytosol | 4.2.1.20 | WP_066151495.1 and WP_066151800.1 | -
Phenylalanine transaminase | 2-Oxoglutarate + L-Phenylalanine <-> L-Glutamate + Phenylpyruvate | cytosol | 2.6.1.9 | WP_066149107.1 or WP_066151493.1 or WP_066156807.1 or WP_066157116.1 | -
Tyrosine transaminase | 2-Oxoglutarate + L-Tyrosine <-> 3-(4-Hydroxyphenyl)pyruvate + L-Glutamate | cytosol | 2.6.1.1, 2.6.1.5, 2.6.1.57 | WP_066149107.1 or WP_066151493.1 or WP_066156807.1 or WP_066157116.1 | -
Indolepyruvate ferredoxin oxidoreductase (phenylpyvurate) | CoA + Phenylpyruvate + Ferredoxin (oxidized form 4:2) <-> CO2 + H+ + Phenylacetyl-CoA + Ferredoxin (reduced form 4:2) | cytosol | - | - | -
Chorismate mutase | Chorismate -> Prephenate | cytosol | 5.4.99.5 | WP_066153576.1 or WP_066155819.1 or WP_084372044.1 | -
Prephenate dehydrogenase | NAD+ + Prephenate -> 3-(4-Hydroxyphenyl)pyruvate + CO2 + NADH | cytosol | 1.3.1.12 | WP_066151491.1 | -
Prephenate dehydratase | H+ + Prephenate -> CO2 + H2O + Phenylpyruvate | cytosol | 4.2.1.91 | - | -
Tryptophan synthase (indole) | Indole + L-Serine -> H2O + L-Tryptophan | cytosol | 4.2.1.20 | WP_066151495.1 | -

Subsystem: Tyrosine, Tryptophan, and Phenylalanine Metabolism